Dimethylallyl diphosphate biosynthesis in Absidia repens

Class: Isoprenoid biosynthesis. Proteins placed by automatic annotation (unreviewed entries).

Sub-pathway: dimethylallyl diphosphate from isopentenyl diphosphate
Step 1 of 1: isopentenyl-diphosphate Delta-isomerase (EC 5.3.3.2). Genes: BCR42DRAFT_381384 (A0A1X2I5L9), BCR42DRAFT_342108 (A0A1X2IXN9)
  isopentenyl diphosphate = dimethylallyl diphosphate [RHEA:23284]
